Isopentenyl diphosphate biosynthesis via mevalonate pathway in Colletotrichum plurivorum

Class: Isoprenoid biosynthesis. Proteins placed by automatic annotation (unreviewed entries).

Sub-pathway: isopentenyl diphosphate from (R)-mevalonate
Step 1 of 3: mevalonate kinase (EC 2.7.1.36). Genes: CPLU01_14760 (A0A8H6JH24), CPLU01_05166 (A0A8H6NIE8)
  (R)-mevalonate + ATP = (R)-5-phosphomevalonate + ADP + H(+) [RHEA:17065]
Step 2 of 3: phosphomevalonate kinase (EC 2.7.4.2). Genes: CPLU01_09476 (A0A8H6K9E3)
  (R)-5-phosphomevalonate + ATP = (R)-5-diphosphomevalonate + ADP [RHEA:16341]
Step 3 of 3: diphosphomevalonate decarboxylase (EC 4.1.1.33). Genes: CPLU01_07858 (A0A8H6KDE3)
  (R)-5-diphosphomevalonate + ATP = isopentenyl diphosphate + ADP + CO2 + phosphate [RHEA:23732]
